Regulon: Zpz_sc00113.1.g00680.1.am.mk targets (part 7 of 8)
Species: Zoysia pacifica
Database: PlantRegMap
Method: promoter motif matches that lie in conserved elements or pass the FunTFBS conservation filter

Targets with a motif in a conserved element, continued:
Zpz_sc01579.1.g00160.1.sm.mkhc, Zpz_sc00951.1.g00020.1.am.mkhc, Zpz_sc03119.1.g00060.1.sm.mkhc, Zpz_sc03118.1.g00050.1.sm.mk, Zpz_sc01085.1.g00060.1.am.mk, Zpz_sc00496.1.g00020.1.sm.mkhc, Zpz_sc00511.1.g00250.1.am.mk, Zpz_sc03028.1.g00010.1.sm.mkhc, Zpz_sc00187.1.g00500.1.am.mk, Zpz_sc00001.1.g03010.1.sm.mkhc, Zpz_sc00972.1.g00030.1.am.mk, Zpz_sc00134.1.g00610.1.sm.mkhc, Zpz_sc02627.1.g00020.1.sm.mkhc, Zpz_sc00839.1.g00030.1.sm.mkhc, Zpz_sc00074.1.g00680.1.am.mk, Zpz_sc01405.1.g00080.1.sm.mk, Zpz_sc02182.1.g00090.1.sm.mkhc, Zpz_sc01795.1.g00030.1.am.mk, Zpz_sc00521.1.g00070.1.sm.mkhc, Zpz_sc00013.1.g00570.1.am.mk, Zpz_sc00362.1.g00010.1.sm.mkhc, Zpz_sc00180.1.g00220.1.am.mkhc, Zpz_sc00121.1.g00540.1.am.mk, Zpz_sc01579.1.g00080.1.sm.mkhc, Zpz_sc03854.1.g00040.1.am.mk,
Zpz_sc00517.1.g00080.1.am.mk, Zpz_sc00475.1.g00140.1.am.mk, Zpz_sc00239.1.g00110.1.am.mk, Zpz_sc01225.1.g00140.1.sm.mkhc, Zpz_sc00109.1.g00510.1.sm.mk, Zpz_sc04823.1.g00030.1.am.mk, Zpz_sc02109.1.g00020.1.sm.mkhc, Zpz_sc00385.1.g00350.1.sm.mk, Zpz_sc00209.1.g00420.1.sm.mkhc, Zpz_sc01159.1.g00060.1.am.mk, Zpz_sc03783.1.g00060.1.sm.mk, Zpz_sc00034.1.g00480.1.am.mkhc, Zpz_sc00066.1.g00090.1.sm.mk, Zpz_sc01084.1.g00160.1.am.mk, Zpz_sc00498.1.g00100.1.sm.mkhc, Zpz_sc00406.1.g00080.1.sm.mk, Zpz_sc00036.1.g00750.1.sm.mkhc, Zpz_sc00738.1.g00010.1.am.mk, Zpz_sc00047.1.g00350.1.sm.mkhc, Zpz_sc01559.1.g00020.1.sm.mk, Zpz_sc00699.1.g00050.1.am.mk, Zpz_sc01027.1.g00230.1.sm.mkhc, Zpz_sc01425.1.g00040.1.am.mk, Zpz_sc01064.1.g00050.1.sm.mkhc, Zpz_sc00015.1.g00480.1.sm.mk,
Zpz_sc02094.1.g00060.1.sm.mk, Zpz_sc00371.1.g00100.1.sm.mk, Zpz_sc02088.1.g00070.1.sm.mk, Zpz_sc01421.1.g00070.1.am.mk, Zpz_sc01328.1.g00020.1.sm.mk, Zpz_sc02414.1.g00150.1.sm.mkhc, Zpz_sc03349.1.g00030.1.am.mkhc, Zpz_sc01417.1.g00240.1.sm.mkhc, Zpz_sc01694.1.g00060.1.sm.mkhc, Zpz_sc01516.1.g00090.1.sm.mkhc, Zpz_sc00153.1.g00060.1.sm.mkhc, Zpz_sc00595.1.g00330.1.sm.mk, Zpz_sc00916.1.g00130.1.sm.mkhc, Zpz_sc00050.1.g00190.1.am.mk, Zpz_sc01795.1.g00050.1.am.mk, Zpz_sc01086.1.g00100.1.sm.mkhc, Zpz_sc00177.1.g00150.1.sm.mkhc, Zpz_sc00104.1.g00190.1.sm.mkhc, Zpz_sc00641.1.g00140.1.sm.mkhc, Zpz_sc01028.1.g00020.1.sm.mkhc, Zpz_sc04088.1.g00050.1.sm.mkhc, Zpz_sc00858.1.g00210.1.am.mkhc, Zpz_sc00111.1.g00310.1.sm.mk, Zpz_sc00367.1.g00130.1.sm.mkhc, Zpz_sc03485.1.g00010.1.sm.mk,
Zpz_sc02044.1.g00100.1.sm.mk, Zpz_sc00410.1.g00100.1.sm.mk, Zpz_sc00103.1.g00170.1.am.mk, Zpz_sc00161.1.g00180.1.sm.mkhc, Zpz_sc01109.1.g00140.1.am.mkhc, Zpz_sc00039.1.g00700.1.sm.mkhc, Zpz_sc00344.1.g00150.1.sm.mk, Zpz_sc00376.1.g00140.1.sm.mkhc, Zpz_sc00470.1.g00040.1.sm.mkhc, Zpz_sc00155.1.g00470.1.am.mk, Zpz_sc02893.1.g00020.1.sm.mkhc, Zpz_sc00361.1.g00230.1.am.mk, Zpz_sc00623.1.g00120.1.es.mkhc, Zpz_sc00045.1.g00210.1.sm.mk, Zpz_sc02130.1.g00100.1.sm.mkhc, Zpz_sc00083.1.g00250.1.sm.mkhc, Zpz_sc00908.1.g00240.1.sm.mk, Zpz_sc02047.1.g00050.1.am.mkhc, Zpz_sc00841.1.g00240.1.sm.mkhc, Zpz_sc00941.1.g00100.1.sm.mkhc, Zpz_sc00063.1.g00080.1.sm.mkhc, Zpz_sc00276.1.g00140.1.am.mk, Zpz_sc00174.1.g00500.1.am.mkhc, Zpz_sc00292.1.g00350.1.sm.mk, Zpz_sc02155.1.g00160.1.sm.mk,
Zpz_sc00036.1.g01090.1.sm.mkhc, Zpz_sc01738.1.g00040.1.sm.mkhc, Zpz_sc02229.1.g00100.1.am.mk, Zpz_sc00775.1.g00020.1.am.mk, Zpz_sc00933.1.g00070.1.sm.mkhc, Zpz_sc02770.1.g00020.1.am.mk, Zpz_sc00086.1.g00300.1.sm.mk, Zpz_sc00844.1.g00070.1.am.mkhc, Zpz_sc00146.1.g00100.1.am.mk, Zpz_sc00313.1.g00350.1.sm.mk, Zpz_sc02976.1.g00010.1.sm.mk, Zpz_sc00261.1.g00330.1.sm.mk, Zpz_sc01801.1.g00040.1.sm.mkhc, Zpz_sc00393.1.g00100.1.sm.mk, Zpz_sc03052.1.g00050.1.sm.mkhc, Zpz_sc00986.1.g00160.1.am.mk, Zpz_sc00274.1.g00110.1.am.mkhc, Zpz_sc00227.1.g00270.1.am.mk, Zpz_sc00461.1.g00370.1.sm.mk, Zpz_sc04515.1.g00050.1.sm.mkhc, Zpz_sc01248.1.g00250.1.sm.mk, Zpz_sc02243.1.g00110.1.sm.mkhc, Zpz_sc01553.1.g00170.1.am.mk, Zpz_sc01229.1.g00010.1.am.mk, Zpz_sc00441.1.g00180.1.sm.mkhc,
Zpz_sc02013.1.g00080.1.sm.mk, Zpz_sc00196.1.g00470.1.am.mk, Zpz_sc01327.1.g00050.1.am.mk, Zpz_sc00003.1.g01900.1.am.mk, Zpz_sc02162.1.g00040.1.sm.mkhc, Zpz_sc02317.1.g00030.1.sm.mk, Zpz_sc02350.1.g00030.1.am.mk, Zpz_sc02676.1.g00060.1.am.mkhc, Zpz_sc00175.1.g00180.1.sm.mk, Zpz_sc00954.1.g00180.1.am.mk, Zpz_sc04650.1.g00020.1.am.mk, Zpz_sc00895.1.g00080.1.sm.mkhc, Zpz_sc00627.1.g00260.1.sm.mkhc, Zpz_sc00007.1.g01120.1.am.mk, Zpz_sc00210.1.g00490.1.sm.mkhc, Zpz_sc00350.1.g00380.1.sm.mkhc, Zpz_sc00906.1.g00060.1.am.mk, Zpz_sc00007.1.g01500.1.sm.mkhc, Zpz_sc05145.1.g00010.1.sm.mkhc, Zpz_sc01705.1.g00030.1.sm.mk, Zpz_sc02302.1.g00170.1.sm.mkhc, Zpz_sc02109.1.g00080.1.sm.mkhc, Zpz_sc01957.1.g00040.1.sm.mk, Zpz_sc01165.1.g00240.1.sm.mk, Zpz_sc02430.1.g00020.1.sm.mkhc,
Zpz_sc00656.1.g00050.1.sm.mk, Zpz_sc00466.1.g00280.1.am.mk, Zpz_sc01405.1.g00070.1.sm.mkhc, Zpz_sc01507.1.g00040.1.sm.mkhc, Zpz_sc03125.1.g00010.1.sm.mkhc, Zpz_sc02466.1.g00050.1.sm.mkhc, Zpz_sc01479.1.g00120.1.sm.mkhc, Zpz_sc01484.1.g00140.1.sm.mkhc, Zpz_sc00491.1.g00300.1.sm.mkhc, Zpz_sc00210.1.g00480.1.es.mkhc, Zpz_sc00721.1.g00170.1.am.mk, Zpz_sc02615.1.g00080.1.am.mk, Zpz_sc01808.1.g00110.1.sm.mkhc, Zpz_sc01397.1.g00200.1.sm.mkhc, Zpz_sc00026.1.g00780.1.am.mkhc, Zpz_sc04946.1.g00030.1.am.mk, Zpz_sc03174.1.g00080.1.sm.mk, Zpz_sc00580.1.g00260.1.sm.mkhc, Zpz_sc03185.1.g00020.1.es.mkhc, Zpz_sc03640.1.g00060.1.sm.mkhc, Zpz_sc04077.1.g00010.1.sm.mk, Zpz_sc01308.1.g00020.1.sm.mkhc, Zpz_sc00287.1.g00200.1.sm.mkhc, Zpz_sc04175.1.g00020.1.sm.mkhc, Zpz_sc01377.1.g00100.1.sm.mk,
Zpz_sc02301.1.g00030.1.sm.mk, Zpz_sc00143.1.g00290.1.sm.mkhc, Zpz_sc03287.1.g00040.1.sm.mk, Zpz_sc00104.1.g00510.1.sm.mk, Zpz_sc00650.1.g00260.1.sm.mkhc, Zpz_sc00940.1.g00200.1.sm.mk, Zpz_sc02865.1.g00080.1.sm.mkhc, Zpz_sc01057.1.g00100.1.am.mk, Zpz_sc01098.1.g00020.1.sm.mk, Zpz_sc00923.1.g00120.1.sm.mkhc, Zpz_sc00124.1.g00160.1.sm.mkhc, Zpz_sc02465.1.g00080.1.sm.mkhc, Zpz_sc00209.1.g00230.1.am.mkhc, Zpz_sc00221.1.g00100.1.am.mkhc, Zpz_sc00899.1.g00180.1.am.mk, Zpz_sc00792.1.g00230.1.am.mkhc, Zpz_sc01012.1.g00150.1.am.mk, Zpz_sc03262.1.g00060.1.sm.mk, Zpz_sc00553.1.g00140.1.sm.mkhc, Zpz_sc01210.1.g00030.1.am.mkhc, Zpz_sc03056.1.g00090.1.sm.mk, Zpz_sc01397.1.g00110.1.am.mkhc, Zpz_sc00253.1.g00460.1.sm.mk, Zpz_sc00003.1.g01890.1.sm.mk, Zpz_sc02118.1.g00100.1.sm.mkhc,
Zpz_sc03352.1.g00020.1.sm.mkhc, Zpz_sc05076.1.g00020.1.sm.mk, Zpz_sc00124.1.g00440.1.sm.mk, Zpz_sc01218.1.g00250.1.es.mkhc, Zpz_sc04975.1.g00050.1.am.mk, Zpz_sc00137.1.g00050.1.sm.mk, Zpz_sc03692.1.g00040.1.am.mk, Zpz_sc04408.1.g00020.1.sm.mk, Zpz_sc00044.1.g00010.1.sm.mkhc, Zpz_sc00746.1.g00130.1.sm.mkhc, Zpz_sc01916.1.g00110.1.sm.mk, Zpz_sc02171.1.g00080.1.sm.mk, Zpz_sc00108.1.g00620.1.am.mk, Zpz_sc01160.1.g00200.1.am.mk, Zpz_sc00866.1.g00140.1.sm.mkhc, Zpz_sc00161.1.g00040.1.sm.mkhc, Zpz_sc00793.1.g00170.1.sm.mkhc, Zpz_sc00952.1.g00090.1.am.mk, Zpz_sc01294.1.g00030.1.am.mk, Zpz_sc03769.1.g00010.1.am.mkhc, Zpz_sc00112.1.g00080.1.am.mk, Zpz_sc00181.1.g00270.1.sm.mkhc, Zpz_sc02676.1.g00030.1.am.mk, Zpz_sc00096.1.g00240.1.sm.mk, Zpz_sc01165.1.g00200.1.sm.mkhc,
Zpz_sc00022.1.g00720.1.sm.mk, Zpz_sc04026.1.g00050.1.sm.mkhc, Zpz_sc00088.1.g00350.1.am.mk, Zpz_sc00001.1.g02010.1.sm.mkhc, Zpz_sc00246.1.g00180.1.sm.mkhc, Zpz_sc01200.1.g00080.1.es.mkhc, Zpz_sc04081.1.g00040.1.sm.mk, Zpz_sc00472.1.g00360.1.am.mkhc, Zpz_sc00013.1.g00090.1.am.mkhc, Zpz_sc00228.1.g00150.1.sm.mk, Zpz_sc01369.1.g00090.1.sm.mk, Zpz_sc00166.1.g00270.1.am.mk, Zpz_sc00393.1.g00170.1.sm.mkhc, Zpz_sc00544.1.g00060.1.sm.mkhc, Zpz_sc02709.1.g00070.1.sm.mkhc, Zpz_sc01163.1.g00140.1.am.mkhc, Zpz_sc00017.1.g00450.1.sm.mk, Zpz_sc00362.1.g00020.1.am.mk, Zpz_sc04639.1.g00060.1.am.mkhc, Zpz_sc01543.1.g00080.1.sm.mkhc, Zpz_sc00274.1.g00010.1.am.mk, Zpz_sc03061.1.g00060.1.sm.mkhc, Zpz_sc02627.1.g00030.1.sm.mkhc, Zpz_sc00015.1.g00070.1.am.mk, Zpz_sc00189.1.g00220.1.sm.mkhc,
Zpz_sc03727.1.g00010.1.sm.mkhc, Zpz_sc00687.1.g00230.1.am.mkhc, Zpz_sc03259.1.g00070.1.sm.mkhc, Zpz_sc01720.1.g00060.1.sm.mkhc, Zpz_sc01483.1.g00090.1.am.mk, Zpz_sc01179.1.g00090.1.am.mk, Zpz_sc00130.1.g00240.1.am.mk, Zpz_sc02677.1.g00060.1.sm.mkhc, Zpz_sc00344.1.g00080.1.am.mkhc, Zpz_sc00160.1.g00340.1.sm.mkhc, Zpz_sc01322.1.g00090.1.sm.mkhc, Zpz_sc00064.1.g00410.1.sm.mkhc, Zpz_sc00157.1.g00560.1.sm.mkhc, Zpz_sc00135.1.g00130.1.sm.mkhc, Zpz_sc00411.1.g00090.1.am.mk, Zpz_sc02953.1.g00020.1.es.mkhc, Zpz_sc02834.1.g00060.1.sm.mk, Zpz_sc02379.1.g00010.1.sm.mkhc, Zpz_sc00360.1.g00020.1.am.mk, Zpz_sc04331.1.g00020.1.sm.mkhc, Zpz_sc00001.1.g02250.1.sm.mk, Zpz_sc02412.1.g00020.1.am.mk, Zpz_sc03610.1.g00060.1.sm.mk, Zpz_sc03638.1.g00040.1.am.mk, Zpz_sc01003.1.g00300.1.sm.mkhc,
Zpz_sc02562.1.g00060.1.sm.mk, Zpz_sc00206.1.g00500.1.am.mk, Zpz_sc02655.1.g00030.1.am.mkhc, Zpz_sc00097.1.g00470.1.sm.mkhc, Zpz_sc03885.1.g00040.1.sm.mkhc, Zpz_sc01723.1.g00140.1.sm.mk, Zpz_sc00564.1.g00120.1.am.mk, Zpz_sc00007.1.g01110.1.am.mk, Zpz_sc00110.1.g00610.1.am.mkhc, Zpz_sc03332.1.g00020.1.sm.mk, Zpz_sc00744.1.g00120.1.sm.mkhc, Zpz_sc00122.1.g00230.1.am.mk, Zpz_sc02185.1.g00060.1.sm.mk, Zpz_sc02013.1.g00140.1.es.mkhc, Zpz_sc00632.1.g00040.1.sm.mk, Zpz_sc00800.1.g00110.1.am.mk, Zpz_sc02012.1.g00070.1.sm.mkhc, Zpz_sc01657.1.g00160.1.am.mk, Zpz_sc00986.1.g00190.1.sm.mkhc, Zpz_sc00546.1.g00300.1.sm.mkhc, Zpz_sc00002.1.g00960.1.sm.mk, Zpz_sc00645.1.g00170.1.am.mk, Zpz_sc00165.1.g00190.1.sm.mkhc, Zpz_sc01547.1.g00090.1.am.mk, Zpz_sc00410.1.g00010.1.sm.mk,
Zpz_sc00228.1.g00170.1.am.mk, Zpz_sc02144.1.g00170.1.sm.mkhc, Zpz_sc00804.1.g00180.1.sm.mkhc, Zpz_sc00591.1.g00030.1.sm.mk, Zpz_sc00339.1.g00160.1.am.mkhc, Zpz_sc01945.1.g00040.1.sm.mkhc, Zpz_sc00029.1.g00410.1.sm.mkhc, Zpz_sc02874.1.g00060.1.sm.mkhc, Zpz_sc02722.1.g00030.1.am.mkhc, Zpz_sc00115.1.g00180.1.am.mk, Zpz_sc03786.1.g00030.1.am.mk, Zpz_sc02243.1.g00100.1.sm.mk, Zpz_sc01251.1.g00110.1.sm.mkhc, Zpz_sc03523.1.g00090.1.sm.mk, Zpz_sc01118.1.g00060.1.sm.mkhc, Zpz_sc00033.1.g00500.1.sm.mkhc, Zpz_sc01680.1.g00010.1.sm.mkhc, Zpz_sc00644.1.g00190.1.sm.mk, Zpz_sc00470.1.g00360.1.sm.mkhc, Zpz_sc03118.1.g00010.1.am.mk, Zpz_sc00022.1.g00380.1.sm.mkhc, Zpz_sc00148.1.g00320.1.sm.mk, Zpz_sc01596.1.g00070.1.sm.mkhc, Zpz_sc00042.1.g00080.1.sm.mkhc, Zpz_sc01502.1.g00060.1.sm.mk,
Zpz_sc00395.1.g00460.1.sm.mk, Zpz_sc00032.1.g00700.1.am.mkhc, Zpz_sc01624.1.g00080.1.sm.mkhc, Zpz_sc00365.1.g00090.1.am.mk, Zpz_sc02185.1.g00080.1.sm.mkhc, Zpz_sc02106.1.g00120.1.sm.mkhc, Zpz_sc03047.1.g00070.1.am.mk, Zpz_sc03914.1.g00030.1.am.mkhc, Zpz_sc00888.1.g00160.1.sm.mk, Zpz_sc00350.1.g00100.1.sm.mk, Zpz_sc00032.1.g00690.1.am.mk, Zpz_sc01092.1.g00100.1.sm.mk, Zpz_sc03380.1.g00040.1.am.mk, Zpz_sc04046.1.g00080.1.am.mk, Zpz_sc00153.1.g00180.1.sm.mk, Zpz_sc00309.1.g00450.1.sm.mkhc, Zpz_sc03738.1.g00070.1.am.mk, Zpz_sc00393.1.g00390.1.am.mkhc, Zpz_sc00017.1.g00360.1.sm.mkhc, Zpz_sc01266.1.g00250.1.sm.mk, Zpz_sc00003.1.g02120.1.am.mk, Zpz_sc01999.1.g00070.1.sm.mkhc, Zpz_sc00716.1.g00070.1.am.mk, Zpz_sc02040.1.g00070.1.sm.mkhc, Zpz_sc00712.1.g00060.1.am.mk,
Zpz_sc02342.1.g00020.1.sm.mkhc, Zpz_sc04861.1.g00010.1.am.mkhc, Zpz_sc00030.1.g00730.1.am.mk, Zpz_sc01335.1.g00050.1.am.mk, Zpz_sc02508.1.g00110.1.am.mk, Zpz_sc00113.1.g00520.1.am.mk, Zpz_sc01007.1.g00050.1.sm.mkhc, Zpz_sc00511.1.g00280.1.sm.mkhc, Zpz_sc00964.1.g00250.1.sm.mk, Zpz_sc00979.1.g00190.1.sm.mk, Zpz_sc00149.1.g00100.1.sm.mk, Zpz_sc00397.1.g00200.1.sm.mkhc, Zpz_sc00004.1.g01130.1.sm.mkhc, Zpz_sc00379.1.g00130.1.am.mk, Zpz_sc00013.1.g00590.1.sm.mkhc, Zpz_sc01122.1.g00110.1.sm.mkhc, Zpz_sc00553.1.g00190.1.am.mk, Zpz_sc00117.1.g00100.1.sm.mkhc, Zpz_sc00671.1.g00030.1.am.mk, Zpz_sc01488.1.g00150.1.sm.mkhc, Zpz_sc00099.1.g00170.1.sm.mk, Zpz_sc03399.1.g00010.1.sm.mkhc, Zpz_sc00234.1.g00520.1.sm.mkhc, Zpz_sc00559.1.g00190.1.sm.mkhc, Zpz_sc00769.1.g00090.1.am.mk,
Zpz_sc01244.1.g00070.1.am.mk, Zpz_sc00141.1.g00430.1.am.mk, Zpz_sc00527.1.g00370.1.sm.mkhc, Zpz_sc00238.1.g00100.1.sm.mk, Zpz_sc00035.1.g00470.1.am.mk, Zpz_sc00537.1.g00030.1.sm.mk, Zpz_sc01533.1.g00080.1.am.mk, Zpz_sc00304.1.g00360.1.am.mk, Zpz_sc00171.1.g00640.1.sm.mkhc, Zpz_sc00318.1.g00220.1.am.mk, Zpz_sc01318.1.g00100.1.sm.mkhc, Zpz_sc00879.1.g00020.1.am.mk, Zpz_sc02470.1.g00030.1.sm.mkhc, Zpz_sc00986.1.g00130.1.sm.mkhc, Zpz_sc01006.1.g00070.1.am.mk, Zpz_sc01012.1.g00050.1.sm.mk, Zpz_sc02310.1.g00040.1.sm.mk, Zpz_sc00459.1.g00030.1.sm.mkhc, Zpz_sc01244.1.g00080.1.am.mk, Zpz_sc00585.1.g00270.1.sm.mkhc, Zpz_sc00438.1.g00080.1.am.mk, Zpz_sc00982.1.g00070.1.sm.mk, Zpz_sc02841.1.g00020.1.am.mk, Zpz_sc00615.1.g00130.1.am.mk, Zpz_sc02764.1.g00050.1.sm.mkhc,
Zpz_sc04195.1.g00020.1.am.mk, Zpz_sc00048.1.g00320.1.am.mkhc, Zpz_sc00117.1.g00190.1.am.mk, Zpz_sc00077.1.g00120.1.sm.mkhc, Zpz_sc00050.1.g00180.1.am.mkhc, Zpz_sc03927.1.g00060.1.sm.mkhc, Zpz_sc00780.1.g00030.1.am.mk, Zpz_sc00087.1.g00230.1.sm.mk, Zpz_sc00522.1.g00080.1.am.mk, Zpz_sc03585.1.g00080.1.es.mkhc, Zpz_sc01567.1.g00070.1.am.mk, Zpz_sc00134.1.g00600.1.sm.mk, Zpz_sc00764.1.g00120.1.am.mk, Zpz_sc01746.1.g00060.1.am.mk, Zpz_sc00002.1.g00220.1.sm.mk, Zpz_sc02465.1.g00020.1.sm.mkhc, Zpz_sc01431.1.g00150.1.am.mk, Zpz_sc02083.1.g00080.1.sm.mkhc, Zpz_sc00745.1.g00230.1.sm.mkhc, Zpz_sc00104.1.g00630.1.am.mk, Zpz_sc00069.1.g00270.1.am.mk, Zpz_sc03062.1.g00040.1.sm.mkhc, Zpz_sc00533.1.g00240.1.sm.mkhc, Zpz_sc00062.1.g00710.1.sm.mkhc, Zpz_sc02125.1.g00020.1.am.mk,
Zpz_sc00499.1.g00140.1.am.mk, Zpz_sc03059.1.g00050.1.sm.mkhc, Zpz_sc00795.1.g00010.1.sm.mk, Zpz_sc01963.1.g00080.1.sm.mk, Zpz_sc01861.1.g00130.1.am.mk, Zpz_sc02333.1.g00030.1.sm.mk, Zpz_sc00889.1.g00050.1.am.mk, Zpz_sc03920.1.g00060.1.am.mk, Zpz_sc01591.1.g00170.1.am.mk, Zpz_sc03004.1.g00090.1.am.mk, Zpz_sc00029.1.g00470.1.am.mk, Zpz_sc01454.1.g00110.1.sm.mk, Zpz_sc00311.1.g00340.1.sm.mkhc, Zpz_sc00956.1.g00090.1.am.mk, Zpz_sc01241.1.g00100.1.am.mk, Zpz_sc00088.1.g00210.1.am.mkhc, Zpz_sc03582.1.g00100.1.am.mk, Zpz_sc03111.1.g00130.1.sm.mk, Zpz_sc00865.1.g00160.1.am.mk, Zpz_sc01084.1.g00120.1.sm.mkhc, Zpz_sc00495.1.g00490.1.sm.mkhc, Zpz_sc00007.1.g01830.1.am.mk, Zpz_sc03071.1.g00080.1.sm.mk, Zpz_sc03355.1.g00030.1.sm.mkhc, Zpz_sc03500.1.g00030.1.sm.mkhc,
Zpz_sc00823.1.g00090.1.am.mk, Zpz_sc00794.1.g00020.1.am.mk, Zpz_sc03392.1.g00020.1.am.mkhc, Zpz_sc04586.1.g00010.1.sm.mk, Zpz_sc00435.1.g00390.1.sm.mkhc, Zpz_sc00258.1.g00230.1.sm.mkhc, Zpz_sc00115.1.g00070.1.sm.mk, Zpz_sc02636.1.g00090.1.sm.mk, Zpz_sc00036.1.g00290.1.sm.mkhc, Zpz_sc00697.1.g00060.1.sm.mk, Zpz_sc00181.1.g00440.1.am.mk, Zpz_sc03775.1.g00020.1.am.mk, Zpz_sc00200.1.g00180.1.sm.mk, Zpz_sc00117.1.g00250.1.sm.mkhc, Zpz_sc01645.1.g00010.1.am.mk, Zpz_sc03896.1.g00030.1.sm.mk, Zpz_sc00347.1.g00040.1.am.mk, Zpz_sc04330.1.g00050.1.am.mk, Zpz_sc00234.1.g00200.1.sm.mkhc, Zpz_sc03597.1.g00090.1.am.mk, Zpz_sc00857.1.g00170.1.am.mk, Zpz_sc00155.1.g00450.1.sm.mkhc, Zpz_sc02071.1.g00050.1.sm.mkhc, Zpz_sc01453.1.g00080.1.am.mk, Zpz_sc00636.1.g00090.1.sm.mk,
Zpz_sc00027.1.g00700.1.sm.mk, Zpz_sc00209.1.g00140.1.am.mkhc, Zpz_sc00161.1.g00540.1.am.mk, Zpz_sc01781.1.g00010.1.sm.mk, Zpz_sc00928.1.g00100.1.am.mkhc, Zpz_sc01375.1.g00060.1.sm.mkhc, Zpz_sc03075.1.g00090.1.sm.mk, Zpz_sc01307.1.g00160.1.am.mk, Zpz_sc02733.1.g00020.1.am.mkhc, Zpz_sc01045.1.g00040.1.am.mk, Zpz_sc01085.1.g00050.1.sm.mkhc, Zpz_sc02816.1.g00030.1.sm.mkhc, Zpz_sc00344.1.g00030.1.am.mk, Zpz_sc01088.1.g00160.1.sm.mkhc, Zpz_sc00032.1.g00340.1.am.mk, Zpz_sc04737.1.g00010.1.sm.mk, Zpz_sc01894.1.g00020.1.sm.mk, Zpz_sc00369.1.g00010.1.sm.mkhc, Zpz_sc00055.1.g00140.1.am.mk, Zpz_sc00123.1.g00070.1.sm.mk, Zpz_sc03597.1.g00070.1.am.mkhc, Zpz_sc00045.1.g00430.1.sm.mkhc, Zpz_sc00150.1.g00260.1.am.mk, Zpz_sc01156.1.g00080.1.sm.mkhc, Zpz_sc00405.1.g00080.1.sm.mk,
Zpz_sc00155.1.g00280.1.sm.mkhc, Zpz_sc01852.1.g00080.1.sm.mkhc, Zpz_sc01723.1.g00150.1.sm.mkhc, Zpz_sc01263.1.g00070.1.am.mk, Zpz_sc01339.1.g00180.1.am.mk, Zpz_sc00563.1.g00180.1.sm.mkhc, Zpz_sc00650.1.g00170.1.sm.mkhc, Zpz_sc03152.1.g00080.1.sm.mk, Zpz_sc02398.1.g00010.1.am.mk, Zpz_sc02692.1.g00100.1.am.mkhc, Zpz_sc00351.1.g00020.1.sm.mk, Zpz_sc00130.1.g00140.1.sm.mk, Zpz_sc02576.1.g00020.1.am.mkhc, Zpz_sc00532.1.g00170.1.am.mk, Zpz_sc05075.1.g00020.1.am.mk, Zpz_sc00514.1.g00130.1.sm.mk, Zpz_sc02617.1.g00080.1.am.mk, Zpz_sc00584.1.g00360.1.am.mk, Zpz_sc01107.1.g00100.1.sm.mk, Zpz_sc00282.1.g00530.1.am.mk, Zpz_sc02482.1.g00040.1.am.mk, Zpz_sc02219.1.g00030.1.sm.mkhc, Zpz_sc00316.1.g00160.1.am.mkhc, Zpz_sc04484.1.g00010.1.sm.mkhc, Zpz_sc00647.1.g00090.1.am.mk,
Zpz_sc00132.1.g00650.1.am.mk, Zpz_sc00385.1.g00570.1.sm.mk, Zpz_sc00376.1.g00130.1.am.mkhc, Zpz_sc00133.1.g00050.1.es.mkhc, Zpz_sc04569.1.g00020.1.am.mk, Zpz_sc01129.1.g00160.1.am.mk, Zpz_sc03566.1.g00010.1.sm.mkhc, Zpz_sc03534.1.g00090.1.sm.mkhc, Zpz_sc01925.1.g00100.1.am.mk, Zpz_sc04056.1.g00030.1.am.mk, Zpz_sc00758.1.g00010.1.am.mk, Zpz_sc01694.1.g00020.1.sm.mkhc, Zpz_sc00459.1.g00040.1.sm.mkhc, Zpz_sc04860.1.g00020.1.sm.mkhc, Zpz_sc01039.1.g00210.1.sm.mk, Zpz_sc00161.1.g00640.1.sm.mk, Zpz_sc01811.1.g00110.1.sm.mk, Zpz_sc00687.1.g00340.1.sm.mk, Zpz_sc01828.1.g00070.1.am.mkhc, Zpz_sc00146.1.g00590.1.sm.mkhc, Zpz_sc00086.1.g00700.1.sm.mkhc, Zpz_sc01309.1.g00040.1.sm.mk, Zpz_sc04223.1.g00050.1.sm.mk, Zpz_sc01281.1.g00140.1.am.mk, Zpz_sc03722.1.g00010.1.am.mk,
Zpz_sc01336.1.g00120.1.sm.mkhc, Zpz_sc01680.1.g00060.1.am.mk, Zpz_sc00113.1.g00670.1.sm.mkhc, Zpz_sc00234.1.g00490.1.sm.mkhc, Zpz_sc00447.1.g00030.1.sm.mk, Zpz_sc01255.1.g00020.1.sm.mkhc, Zpz_sc04904.1.g00030.1.am.mk, Zpz_sc01301.1.g00160.1.am.mk, Zpz_sc03813.1.g00020.1.sm.mkhc, Zpz_sc00050.1.g00630.1.am.mk, Zpz_sc00109.1.g00310.1.am.mk, Zpz_sc03594.1.g00030.1.am.mk, Zpz_sc00298.1.g00200.1.sm.mk, Zpz_sc01301.1.g00060.1.am.mk, Zpz_sc00039.1.g00090.1.sm.mk, Zpz_sc01032.1.g00110.1.sm.mkhc, Zpz_sc00018.1.g00200.1.sm.mk, Zpz_sc01163.1.g00080.1.sm.mkhc, Zpz_sc02720.1.g00080.1.am.mk, Zpz_sc00001.1.g00030.1.sm.mk, Zpz_sc01109.1.g00190.1.sm.mk, Zpz_sc00309.1.g00490.1.sm.mk, Zpz_sc00281.1.g00570.1.sm.mkhc, Zpz_sc00629.1.g00080.1.sm.mk, Zpz_sc01682.1.g00050.1.am.mk,
Zpz_sc01611.1.g00150.1.am.mk, Zpz_sc03662.1.g00030.1.sm.mkhc, Zpz_sc01496.1.g00010.1.sm.mk, Zpz_sc01221.1.g00190.1.am.mk, Zpz_sc00441.1.g00070.1.sm.mkhc, Zpz_sc00167.1.g00130.1.am.mk, Zpz_sc00146.1.g00550.1.sm.mkhc, Zpz_sc05263.1.g00020.1.am.mk, Zpz_sc03678.1.g00020.1.sm.mkhc, Zpz_sc00452.1.g00020.1.sm.mk, Zpz_sc00024.1.g00440.1.sm.mkhc, Zpz_sc00634.1.g00160.1.sm.mk, Zpz_sc00053.1.g00150.1.sm.mkhc, Zpz_sc02497.1.g00020.1.sm.mkhc, Zpz_sc00554.1.g00070.1.am.mk, Zpz_sc00528.1.g00160.1.am.mk, Zpz_sc01160.1.g00230.1.sm.mkhc, Zpz_sc00238.1.g00370.1.sm.mkhc, Zpz_sc00183.1.g00220.1.sm.mkhc, Zpz_sc04330.1.g00040.1.am.mk, Zpz_sc00947.1.g00130.1.am.mk, Zpz_sc05007.1.g00020.1.sm.mk, Zpz_sc01618.1.g00190.1.sm.mkhc, Zpz_sc00422.1.g00110.1.sm.mkhc, Zpz_sc00702.1.g00070.1.sm.mkhc,
Zpz_sc01465.1.g00120.1.sm.mkhc, Zpz_sc00194.1.g00560.1.sm.mk, Zpz_sc00986.1.g00300.1.sm.mk, Zpz_sc02073.1.g00060.1.sm.mkhc, Zpz_sc00919.1.g00050.1.sm.mkhc, Zpz_sc01526.1.g00150.1.am.mk, Zpz_sc00787.1.g00070.1.am.mkhc, Zpz_sc00586.1.g00270.1.am.mkhc, Zpz_sc02456.1.g00030.1.sm.mkhc, Zpz_sc01057.1.g00160.1.sm.mk, Zpz_sc00304.1.g00120.1.sm.mkhc, Zpz_sc02678.1.g00020.1.sm.mkhc, Zpz_sc01619.1.g00080.1.sm.mkhc, Zpz_sc01517.1.g00040.1.sm.mk, Zpz_sc01479.1.g00100.1.am.mk, Zpz_sc01914.1.g00030.1.sm.mkhc, Zpz_sc04388.1.g00030.1.sm.mk, Zpz_sc00472.1.g00130.1.sm.mk, Zpz_sc03530.1.g00060.1.am.mk, Zpz_sc00794.1.g00230.1.am.mk, Zpz_sc00083.1.g00300.1.am.mk, Zpz_sc00768.1.g00010.1.am.mk, Zpz_sc00834.1.g00020.1.sm.mk, Zpz_sc00481.1.g00130.1.sm.mk, Zpz_sc00069.1.g00040.1.am.mkhc,
Zpz_sc00382.1.g00070.1.sm.mkhc, Zpz_sc02347.1.g00020.1.am.mkhc, Zpz_sc00197.1.g00160.1.sm.mkhc, Zpz_sc01455.1.g00170.1.sm.mkhc, Zpz_sc00017.1.g00340.1.am.mkhc, Zpz_sc02898.1.g00050.1.am.mk, Zpz_sc03281.1.g00070.1.am.mk, Zpz_sc02679.1.g00100.1.sm.mk, Zpz_sc01376.1.g00040.1.am.mk, Zpz_sc00316.1.g00170.1.sm.mkhc, Zpz_sc00782.1.g00210.1.sm.mkhc, Zpz_sc01972.1.g00090.1.am.mk, Zpz_sc00409.1.g00030.1.sm.mkhc, Zpz_sc00407.1.g00270.1.am.mkhc, Zpz_sc00560.1.g00150.1.sm.mk, Zpz_sc00537.1.g00200.1.am.mk, Zpz_sc01579.1.g00130.1.sm.mkhc, Zpz_sc03480.1.g00060.1.sm.mkhc, Zpz_sc01089.1.g00080.1.sm.mk, Zpz_sc00395.1.g00070.1.am.mk, Zpz_sc00405.1.g00100.1.sm.mkhc, Zpz_sc01033.1.g00190.1.am.mk, Zpz_sc00970.1.g00170.1.sm.mkhc, Zpz_sc00166.1.g00020.1.sm.mk, Zpz_sc00003.1.g00090.1.am.mk,
Zpz_sc00097.1.g00160.1.sm.mkhc, Zpz_sc01843.1.g00080.1.am.mk, Zpz_sc03383.1.g00010.1.am.mk, Zpz_sc01850.1.g00130.1.sm.mkhc, Zpz_sc01597.1.g00020.1.sm.mk, Zpz_sc05088.1.g00020.1.am.mk, Zpz_sc03883.1.g00060.1.am.mk, Zpz_sc01831.1.g00010.1.am.mk, Zpz_sc00289.1.g00070.1.sm.mkhc, Zpz_sc01761.1.g00070.1.sm.mk, Zpz_sc00586.1.g00020.1.sm.mkhc, Zpz_sc00350.1.g00390.1.sm.mk, Zpz_sc00052.1.g00210.1.sm.mkhc, Zpz_sc00337.1.g00300.1.sm.mkhc, Zpz_sc01372.1.g00050.1.sm.mkhc, Zpz_sc01677.1.g00080.1.sm.mk, Zpz_sc00284.1.g00250.1.sm.mkhc, Zpz_sc01862.1.g00050.1.sm.mkhc, Zpz_sc00295.1.g00200.1.am.mk, Zpz_sc00579.1.g00150.1.sm.mkhc, Zpz_sc01324.1.g00150.1.am.mk, Zpz_sc01782.1.g00140.1.am.mkhc, Zpz_sc03147.1.g00060.1.sm.mkhc, Zpz_sc02218.1.g00100.1.sm.mkhc, Zpz_sc02045.1.g00170.1.am.mk,
Zpz_sc00141.1.g00450.1.am.mk, Zpz_sc02016.1.g00130.1.sm.mkhc, Zpz_sc02364.1.g00020.1.sm.mk, Zpz_sc00461.1.g00040.1.sm.mkhc, Zpz_sc00023.1.g00360.1.sm.mkhc, Zpz_sc00143.1.g00160.1.sm.mk, Zpz_sc01103.1.g00250.1.sm.mk, Zpz_sc02904.1.g00060.1.es.mkhc, Zpz_sc00079.1.g00060.1.sm.mkhc, Zpz_sc03605.1.g00050.1.am.mk, Zpz_sc00346.1.g00090.1.sm.mkhc, Zpz_sc03304.1.g00040.1.am.mk, Zpz_sc00838.1.g00110.1.am.mk, Zpz_sc00110.1.g00150.1.am.mk, Zpz_sc00045.1.g00110.1.sm.mk, Zpz_sc00702.1.g00110.1.sm.mkhc, Zpz_sc00047.1.g00020.1.am.mkhc, Zpz_sc00881.1.g00060.1.sm.mk, Zpz_sc01020.1.g00080.1.am.mk, Zpz_sc00924.1.g00090.1.sm.mkhc, Zpz_sc02021.1.g00100.1.es.mkhc, Zpz_sc02416.1.g00120.1.am.mk, Zpz_sc03688.1.g00010.1.sm.mk, Zpz_sc00647.1.g00130.1.am.mk, Zpz_sc02206.1.g00110.1.am.mk,
Zpz_sc00130.1.g00550.1.sm.mkhc, Zpz_sc01299.1.g00170.1.sm.mk, Zpz_sc00622.1.g00140.1.sm.mk, Zpz_sc00011.1.g00840.1.es.mkhc, Zpz_sc01200.1.g00040.1.am.mk, Zpz_sc00479.1.g00060.1.sm.mkhc, Zpz_sc01422.1.g00120.1.sm.mkhc, Zpz_sc02227.1.g00020.1.sm.mkhc, Zpz_sc00002.1.g00840.1.sm.mkhc, Zpz_sc03628.1.g00030.1.am.mkhc, Zpz_sc01624.1.g00030.1.es.mkhc, Zpz_sc01602.1.g00220.1.am.mk, Zpz_sc00258.1.g00460.1.sm.mk, Zpz_sc00495.1.g00220.1.sm.mkhc, Zpz_sc00123.1.g00200.1.sm.mk, Zpz_sc00109.1.g00410.1.am.mk, Zpz_sc00977.1.g00070.1.sm.mkhc, Zpz_sc00587.1.g00130.1.sm.mkhc, Zpz_sc00235.1.g00420.1.am.mk, Zpz_sc03824.1.g00060.1.am.mkhc, Zpz_sc00942.1.g00020.1.am.mk, Zpz_sc00695.1.g00260.1.am.mk, Zpz_sc00434.1.g00070.1.am.mkhc, Zpz_sc00529.1.g00290.1.sm.mkhc, Zpz_sc03311.1.g00050.1.am.mk,
Zpz_sc00004.1.g01040.1.sm.mkhc, Zpz_sc01708.1.g00030.1.am.mk, Zpz_sc00444.1.g00180.1.am.mk, Zpz_sc04364.1.g00030.1.am.mkhc, Zpz_sc01269.1.g00190.1.es.mkhc, Zpz_sc04074.1.g00060.1.am.mk, Zpz_sc02366.1.g00110.1.sm.mkhc, Zpz_sc01379.1.g00080.1.sm.mkhc, Zpz_sc00357.1.g00200.1.sm.mk, Zpz_sc00406.1.g00360.1.sm.mkhc, Zpz_sc00954.1.g00210.1.sm.mk, Zpz_sc04489.1.g00010.1.sm.mkhc, Zpz_sc00058.1.g00200.1.sm.mk, Zpz_sc01439.1.g00110.1.am.mk, Zpz_sc00145.1.g00390.1.am.mk, Zpz_sc00374.1.g00190.1.sm.mkhc, Zpz_sc00559.1.g00270.1.am.mk, Zpz_sc01070.1.g00140.1.sm.mk, Zpz_sc03416.1.g00080.1.sm.mkhc, Zpz_sc02611.1.g00010.1.am.mk, Zpz_sc01526.1.g00090.1.sm.mk, Zpz_sc00835.1.g00270.1.am.mk, Zpz_sc00291.1.g00080.1.sm.mkhc, Zpz_sc00197.1.g00090.1.am.mk, Zpz_sc01927.1.g00050.1.sm.mk,
Zpz_sc00035.1.g00260.1.sm.mk, Zpz_sc00171.1.g00020.1.am.mk, Zpz_sc01337.1.g00090.1.sm.mk, Zpz_sc00361.1.g00360.1.sm.mk, Zpz_sc03923.1.g00040.1.am.mkhc, Zpz_sc00486.1.g00260.1.sm.mk, Zpz_sc01217.1.g00010.1.sm.mkhc, Zpz_sc00843.1.g00160.1.am.mk, Zpz_sc00190.1.g00130.1.sm.mkhc, Zpz_sc00580.1.g00100.1.sm.mkhc, Zpz_sc01256.1.g00140.1.sm.mkhc, Zpz_sc00838.1.g00320.1.sm.mkhc, Zpz_sc03371.1.g00060.1.sm.mk, Zpz_sc00377.1.g00050.1.sm.mkhc, Zpz_sc00899.1.g00140.1.sm.mkhc, Zpz_sc00274.1.g00260.1.am.mkhc, Zpz_sc02813.1.g00030.1.sm.mk, Zpz_sc00266.1.g00220.1.am.mk, Zpz_sc03545.1.g00060.1.sm.mkhc, Zpz_sc00055.1.g00340.1.sm.mkhc, Zpz_sc00236.1.g00300.1.sm.mk, Zpz_sc00322.1.g00060.1.sm.mk, Zpz_sc00157.1.g00500.1.sm.mk, Zpz_sc00382.1.g00420.1.sm.mkhc, Zpz_sc00697.1.g00290.1.sm.mkhc,
Zpz_sc02275.1.g00120.1.sm.mk, Zpz_sc02924.1.g00010.1.sm.mkhc, Zpz_sc01938.1.g00120.1.am.mk, Zpz_sc02958.1.g00080.1.sm.mk, Zpz_sc02563.1.g00040.1.sm.mkhc, Zpz_sc03897.1.g00090.1.sm.mkhc, Zpz_sc01162.1.g00050.1.am.mkhc, Zpz_sc02097.1.g00090.1.sm.mk, Zpz_sc00002.1.g00780.1.sm.mkhc, Zpz_sc04986.1.g00020.1.am.mk, Zpz_sc00830.1.g00090.1.am.mk, Zpz_sc01417.1.g00040.1.am.mk, Zpz_sc00782.1.g00290.1.sm.mk, Zpz_sc01549.1.g00010.1.sm.mk, Zpz_sc00622.1.g00090.1.am.mk, Zpz_sc00200.1.g00090.1.sm.mk, Zpz_sc02281.1.g00090.1.sm.mkhc, Zpz_sc00652.1.g00230.1.sm.mkhc, Zpz_sc00164.1.g00410.1.sm.mk, Zpz_sc01737.1.g00050.1.sm.mkhc, Zpz_sc01365.1.g00140.1.am.mk, Zpz_sc00770.1.g00010.1.am.mk, Zpz_sc00551.1.g00080.1.sm.mkhc, Zpz_sc00092.1.g00260.1.sm.mkhc, Zpz_sc00839.1.g00120.1.am.mk,
Zpz_sc03728.1.g00030.1.sm.mkhc, Zpz_sc00168.1.g00030.1.sm.mkhc, Zpz_sc00486.1.g00290.1.sm.mkhc, Zpz_sc00148.1.g00550.1.sm.mkhc, Zpz_sc01420.1.g00010.1.am.mk, Zpz_sc00030.1.g00630.1.sm.mkhc, Zpz_sc00999.1.g00090.1.sm.mkhc, Zpz_sc00926.1.g00100.1.sm.mkhc, Zpz_sc00628.1.g00120.1.sm.mk, Zpz_sc00007.1.g01430.1.sm.mk, Zpz_sc00260.1.g00110.1.sm.mkhc, Zpz_sc03448.1.g00080.1.sm.mk, Zpz_sc04086.1.g00020.1.sm.mkhc, Zpz_sc00358.1.g00170.1.sm.mkhc, Zpz_sc03837.1.g00070.1.sm.mk, Zpz_sc00901.1.g00040.1.sm.mk, Zpz_sc01164.1.g00150.1.sm.mkhc, Zpz_sc00563.1.g00300.1.sm.mkhc, Zpz_sc00107.1.g00060.1.am.mk, Zpz_sc00391.1.g00240.1.sm.mkhc, Zpz_sc01686.1.g00030.1.am.mkhc, Zpz_sc02186.1.g00040.1.sm.mkhc, Zpz_sc01248.1.g00020.1.sm.mk, Zpz_sc03448.1.g00010.1.am.mk, Zpz_sc04639.1.g00050.1.sm.mkhc,
Zpz_sc00623.1.g00150.1.am.mk, Zpz_sc04938.1.g00030.1.sm.mk, Zpz_sc02772.1.g00030.1.sm.mkhc, Zpz_sc01852.1.g00050.1.am.mkhc, Zpz_sc00875.1.g00020.1.am.mk, Zpz_sc00026.1.g00020.1.am.mkhc, Zpz_sc00475.1.g00150.1.sm.mkhc, Zpz_sc02090.1.g00040.1.sm.mkhc, Zpz_sc01740.1.g00050.1.sm.mk, Zpz_sc00371.1.g00330.1.am.mkhc, Zpz_sc01805.1.g00040.1.sm.mk, Zpz_sc00791.1.g00120.1.sm.mk, Zpz_sc04278.1.g00050.1.sm.mk, Zpz_sc01106.1.g00050.1.am.mk, Zpz_sc00029.1.g00930.1.am.mk, Zpz_sc00165.1.g00530.1.sm.mk, Zpz_sc00161.1.g00220.1.sm.mkhc, Zpz_sc02066.1.g00070.1.sm.mkhc, Zpz_sc00861.1.g00210.1.sm.mkhc, Zpz_sc01603.1.g00060.1.sm.mkhc, Zpz_sc00285.1.g00140.1.am.mk, Zpz_sc01789.1.g00050.1.sm.mk, Zpz_sc02361.1.g00050.1.sm.mk, Zpz_sc00166.1.g00200.1.am.mk, Zpz_sc00684.1.g00090.1.sm.mkhc,
Zpz_sc04043.1.g00060.1.am.mk, Zpz_sc00946.1.g00190.1.sm.mkhc, Zpz_sc00460.1.g00210.1.sm.mkhc, Zpz_sc01727.1.g00060.1.am.mk, Zpz_sc01882.1.g00110.1.sm.mkhc, Zpz_sc01329.1.g00090.1.sm.mk, Zpz_sc00188.1.g00510.1.sm.mkhc, Zpz_sc01078.1.g00130.1.sm.mk, Zpz_sc00002.1.g00420.1.am.mk, Zpz_sc00385.1.g00460.1.sm.mkhc, Zpz_sc00145.1.g00090.1.sm.mk, Zpz_sc03030.1.g00050.1.sm.mkhc, Zpz_sc00148.1.g00460.1.sm.mkhc, Zpz_sc01606.1.g00090.1.sm.mk, Zpz_sc02711.1.g00030.1.am.mk, Zpz_sc01210.1.g00230.1.am.mk, Zpz_sc00164.1.g00240.1.am.mkhc, Zpz_sc01770.1.g00110.1.sm.mkhc, Zpz_sc02448.1.g00120.1.am.mk, Zpz_sc00196.1.g00270.1.sm.mkhc, Zpz_sc00049.1.g00250.1.am.mk, Zpz_sc04151.1.g00030.1.sm.mkhc, Zpz_sc00087.1.g00090.1.sm.mk, Zpz_sc00369.1.g00030.1.am.mk, Zpz_sc02067.1.g00080.1.sm.mkhc,
Zpz_sc00107.1.g00300.1.sm.mkhc, Zpz_sc02116.1.g00090.1.sm.mk, Zpz_sc01833.1.g00030.1.am.mk, Zpz_sc00631.1.g00260.1.sm.mkhc, Zpz_sc01860.1.g00020.1.sm.mkhc, Zpz_sc01506.1.g00050.1.sm.mk, Zpz_sc00764.1.g00100.1.sm.mk, Zpz_sc00645.1.g00280.1.sm.mk, Zpz_sc01846.1.g00150.1.am.mkhc, Zpz_sc02364.1.g00030.1.am.mk, Zpz_sc00055.1.g00250.1.am.mk, Zpz_sc00341.1.g00070.1.sm.mkhc, Zpz_sc01937.1.g00150.1.sm.mkhc, Zpz_sc02250.1.g00010.1.sm.mkhc, Zpz_sc00916.1.g00220.1.sm.mk, Zpz_sc03084.1.g00010.1.sm.mk, Zpz_sc00273.1.g00140.1.am.mk, Zpz_sc01845.1.g00050.1.am.mk, Zpz_sc00226.1.g00220.1.am.mk, Zpz_sc00004.1.g00970.1.sm.mk, Zpz_sc01871.1.g00050.1.sm.mkhc, Zpz_sc00459.1.g00130.1.sm.mk, Zpz_sc00556.1.g00190.1.sm.mkhc, Zpz_sc00244.1.g00220.1.am.mk, Zpz_sc00120.1.g00560.1.sm.mkhc,
Zpz_sc00591.1.g00020.1.sm.mkhc, Zpz_sc00975.1.g00080.1.sm.mk, Zpz_sc00547.1.g00020.1.am.mk, Zpz_sc00007.1.g01170.1.sm.mk, Zpz_sc02359.1.g00100.1.sm.mkhc, Zpz_sc02317.1.g00070.1.sm.mkhc, Zpz_sc00263.1.g00410.1.sm.mkhc, Zpz_sc00298.1.g00240.1.am.mkhc, Zpz_sc03640.1.g00070.1.sm.mk, Zpz_sc02833.1.g00060.1.am.mk, Zpz_sc03530.1.g00080.1.sm.mkhc, Zpz_sc00698.1.g00080.1.sm.mkhc, Zpz_sc01317.1.g00070.1.sm.mk, Zpz_sc00013.1.g01230.1.sm.mk, Zpz_sc00531.1.g00220.1.sm.mkhc, Zpz_sc01375.1.g00050.1.am.mkhc, Zpz_sc00339.1.g00120.1.sm.mkhc, Zpz_sc04633.1.g00010.1.am.mk, Zpz_sc01819.1.g00090.1.sm.mk, Zpz_sc00916.1.g00210.1.sm.mkhc, Zpz_sc00926.1.g00010.1.am.mk, Zpz_sc00663.1.g00230.1.sm.mk, Zpz_sc01866.1.g00010.1.sm.mkhc, Zpz_sc00515.1.g00140.1.am.mkhc, Zpz_sc00285.1.g00130.1.sm.mk
